Organism: Glossina brevipalpis. Proteins placed by automatic annotation (unreviewed entries).

Other members. Genes: GBRI012038 (A0A1A9WAA1), GBRI026707 (A0A1A9WP19)

Pathway: protein neddylation (protein modification) in Glossina brevipalpis.
